Organism: Microcystis panniformis FACHB-1757. Proteins placed by automatic annotation (unreviewed entries).

Other members. Genes: VL20_4445 (A0A0K1S5D6)

Pathway: UDP-alpha-D-xylose biosynthesis (nucleotide-sugar biosynthesis) in Microcystis panniformis FACHB-1757.
